# Glycerophospholipid metabolism - Debaryomyces hansenii
KEGG pathway dha00564
Organism: Debaryomyces hansenii (Eukaryotes > Fungi > Ascomycetes > Pichiomycetes)
Derived from the reference map by orthology, which does not show that the pathway is active here.
Class: Metabolism > Lipid metabolism

[Phosphatidylcholine (PC) biosynthesis, PE => PC (module M00091, complete in this genome)]
1) Phosphatidylethanolamine => Phosphatidyl-N-methylethanolamine. S-Adenosyl-L-methionine + Phosphatidylethanolamine <=> S-Adenosyl-L-homocysteine + Phosphatidyl-N-methylethanolamine (R02056, EC 2.1.1.17). Catalysed by phosphatidylethanolamine/phosphatidyl-N-methylethanolamine N-methyltransferase: DEHA2F17358g; phosphatidylethanolamine N-methyltransferase: DEHA2A12936g.
2) Phosphatidyl-N-methylethanolamine => Phosphatidyl-N-dimethylethanolamine. S-Adenosyl-L-methionine + Phosphatidyl-N-methylethanolamine <=> S-Adenosyl-L-homocysteine + Phosphatidyl-N-dimethylethanolamine (R03424, EC 2.1.1.71). Catalysed by phosphatidylethanolamine/phosphatidyl-N-methylethanolamine N-methyltransferase: DEHA2F17358g.
3) Phosphatidyl-N-dimethylethanolamine => Phosphatidylcholine. S-Adenosyl-L-methionine + Phosphatidyl-N-dimethylethanolamine <=> S-Adenosyl-L-homocysteine + Phosphatidylcholine (R01320, EC 2.1.1.71). Catalysed by phosphatidylethanolamine/phosphatidyl-N-methylethanolamine N-methyltransferase: DEHA2F17358g.

[Phosphatidylethanolamine (PE) biosynthesis, ethanolamine => PE (module M00092, complete in this genome)]
1) Ethanolamine => Ethanolamine phosphate. ATP + Ethanolamine <=> ADP + Ethanolamine phosphate (R01468, EC 2.7.1.82). Catalysed by ethanolamine kinase: DEHA2F15862g.
2) Ethanolamine phosphate => CDP-ethanolamine. CTP + Ethanolamine phosphate <=> Diphosphate + CDP-ethanolamine (R02038, EC 2.7.7.14). Catalysed by ethanolamine-phosphate cytidylyltransferase: DEHA2A07040g.
3) CDP-ethanolamine => Phosphatidylethanolamine. CDP-ethanolamine + 1,2-Diacyl-sn-glycerol <=> CMP + Phosphatidylethanolamine (R02057, EC 2.7.8.1). Catalysed by ethanolaminephosphotransferase: DEHA2B06204g.

[Phosphatidylethanolamine (PE) biosynthesis, PA => PS => PE (module M00093, complete in this genome)]
1) Phosphatidate => CDP-diacylglycerol. CTP + Phosphatidate <=> Diphosphate + CDP-diacylglycerol (R01799, EC 2.7.7.41). Catalysed by phosphatidate cytidylyltransferase: DEHA2E22462g.
2) CDP-diacylglycerol => Phosphatidylserine. CDP-diacylglycerol + L-Serine <=> CMP + Phosphatidylserine (R01800, EC 2.7.8.8). Catalysed by CDP-diacylglycerol---serine O-phosphatidyltransferase: DEHA2B15686g.
3) Phosphatidylserine => Phosphatidylethanolamine. Phosphatidylserine <=> Phosphatidylethanolamine + CO2 (R02055, EC 4.1.1.65). Catalysed by phosphatidylserine decarboxylase: DEHA2D08910g, DEHA2G20218g.

[Phosphatidylcholine (PC) biosynthesis, choline => PC (module M00090, partly present)]
1) Choline => Choline phosphate. ATP + Choline <=> ADP + Choline phosphate (R01021, EC 2.7.1.32). Catalysed by choline kinase: DEHA2D11836g.
2) Choline phosphate => CDP-choline. CTP + Choline phosphate <=> Diphosphate + CDP-choline (R01890, EC 2.7.7.15). Catalysed by choline-phosphate cytidylyltransferase: DEHA2G21560g.
3) CDP-choline => Phosphatidylcholine. Reaction R01321. No gene is listed for this step.

[Further reactions]
  Phosphatidylcholine => Phosphatidate. Phosphatidylcholine + H2O <=> Phosphatidate + Choline (R01310, EC 3.1.4.4). Catalysed by phospholipase D1/2: DEHA2C02926g.
  Phosphatidate => 1,2-Diacyl-sn-glycerol. Phosphatidate + H2O <=> 1,2-Diacyl-sn-glycerol + Orthophosphate (R02239, EC 3.1.3.4). Catalysed by phosphatidate phosphatase LPIN: DEHA2D04268g; diacylglycerol diphosphate phosphatase / phosphatidate phosphatase: DEHA2A08052g, DEHA2E13838g, DEHA2F15884g.
  1,2-Diacyl-sn-glycerol => Diacylglycerylhomoserine. 1,2-Diacyl-sn-glycerol + S-Adenosyl-L-methionine <=> Diacylglycerylhomoserine + 5'-Methylthioadenosine (R09072). Catalysed by betaine lipid synthase: DEHA2F24508g.
  Diacylglycerylhomoserine => Diacylglyceryl-N,N,N-trimethylhomoserine. Diacylglycerylhomoserine + 3 S-Adenosyl-L-methionine <=> Diacylglyceryl-N,N,N-trimethylhomoserine + 3 S-Adenosyl-L-homocysteine (R09073). Catalysed by betaine lipid synthase: DEHA2F24508g.
  1,2-Diacyl-sn-glycerol => Phosphatidate. CTP + 1,2-Diacyl-sn-glycerol <=> CDP + Phosphatidate (R09944, EC 2.7.1.174). Catalysed by diacylglycerol kinase (CTP): DEHA2D18436g, DEHA2D18502g.
  Phosphatidylcholine => 1-Acyl-sn-glycero-3-phosphocholine. Phosphatidylcholine + H2O <=> 1-Acyl-sn-glycero-3-phosphocholine + Fatty acid (R01315, EC 3.1.1.4). Catalysed by TAG lipase / steryl ester hydrolase / phospholipase A2 / LPA acyltransferase: DEHA2E05390g.
  1-Acyl-sn-glycero-3-phosphocholine => Phosphatidylcholine. Acyl-CoA + 1-Acyl-sn-glycero-3-phosphocholine <=> CoA + Phosphatidylcholine (R01318, EC 2.3.1.23). Catalysed by lysophospholipid acyltransferase: DEHA2F23364g.
  1-Acyl-sn-glycero-3-phosphocholine => sn-Glycero-3-phosphocholine. 1-Acyl-sn-glycero-3-phosphocholine + H2O <=> sn-Glycero-3-phosphocholine + Fatty acid (R02746, EC 3.1.1.5). Catalysed by lysophospholipid hydrolase: DEHA2E04400g.
  sn-Glycero-3-phosphocholine => sn-Glycerol 3-phosphate + Choline. sn-Glycero-3-phosphocholine + H2O <=> Choline + sn-Glycerol 3-phosphate (R01030, EC 3.1.4.46). Catalysed by glycerophosphodiester phosphodiesterase: DEHA2G24684g.
  sn-Glycerol 3-phosphate <=> Glycerone phosphate. sn-Glycerol 3-phosphate + NAD+ <=> Glycerone phosphate + NADH + H+ (R00842, EC 1.1.1.8). Catalysed by glycerol-3-phosphate dehydrogenase (NAD+): DEHA2E08140g, DEHA2F09372g.
  Acylglycerone phosphate => 1-Acyl-sn-glycerol 3-phosphate. 1-Acyl-sn-glycerol 3-phosphate + NADP+ <=> Acylglycerone phosphate + NADPH + H+ (R02756, EC 1.1.1.101). Catalysed by 1-acylglycerone phosphate reductase: DEHA2F11396g, DEHA2F17886g.
  1-Acyl-sn-glycerol 3-phosphate => Phosphatidate. Phosphatidate + CoA <=> 1-Acyl-sn-glycerol 3-phosphate + Acyl-CoA (R02241, EC 2.3.1.51). Catalysed by lysophosphatidate acyltransferase: DEHA2G01496g; lysophospholipid acyltransferase: DEHA2F23364g; TAG lipase / steryl ester hydrolase / phospholipase A2 / LPA acyltransferase: DEHA2E05390g; 1-acylglycerol-3-phosphate O-acyltransferase: DEHA2D16566g.
  sn-Glycerol 3-phosphate <=> Glycerone phosphate. sn-Glycerol 3-phosphate + FAD <=> Glycerone phosphate + FADH2 (R00848, EC 1.1.5.3). Catalysed by glycerol-3-phosphate dehydrogenase: DEHA2E08624g.
  sn-Glycerol 3-phosphate => 1-Acyl-sn-glycerol 3-phosphate. sn-Glycerol 3-phosphate + Acyl-CoA <=> 1-Acyl-sn-glycerol 3-phosphate + CoA (R00851, EC 2.3.1.15). Catalysed by glycerol-3-phosphate O-acyltransferase / dihydroxyacetone phosphate acyltransferase: DEHA2A08624g, DEHA2E07040g.
  2-Acyl-sn-glycero-3-phosphocholine => sn-Glycero-3-phosphocholine. 2-Acyl-sn-glycero-3-phosphocholine + H2O <=> sn-Glycero-3-phosphocholine + Fatty acid (R02747, EC 3.1.1.5). Catalysed by lysophospholipid hydrolase: DEHA2E04400g.
  Phosphatidylethanolamine => Phosphatidate. Phosphatidylethanolamine + H2O <=> Ethanolamine + Phosphatidate (R02051, EC 3.1.4.4). Catalysed by phospholipase D1/2: DEHA2C02926g.
  Phosphatidylethanolamine => 1-Acyl-sn-glycero-3-phosphoethanolamine. Phosphatidylethanolamine + H2O <=> 1-Acyl-sn-glycero-3-phosphoethanolamine + Fatty acid (R02053, EC 3.1.1.4). Catalysed by TAG lipase / steryl ester hydrolase / phospholipase A2 / LPA acyltransferase: DEHA2E05390g.
  1-Acyl-sn-glycero-3-phosphoethanolamine => sn-Glycero-3-phosphoethanolamine. 1-Acyl-sn-glycero-3-phosphoethanolamine + H2O <=> Fatty acid + sn-Glycero-3-phosphoethanolamine (R03416, EC 3.1.1.5). Catalysed by lysophospholipid hydrolase: DEHA2E04400g.
  sn-Glycero-3-phosphoethanolamine => Ethanolamine + sn-Glycerol 3-phosphate. sn-Glycero-3-phosphoethanolamine + H2O <=> Ethanolamine + sn-Glycerol 3-phosphate (R01470, EC 3.1.4.46). Catalysed by glycerophosphodiester phosphodiesterase: DEHA2G24684g.
  1-Acyl-sn-glycero-3-phosphoethanolamine => Phosphatidylethanolamine. Phosphatidylethanolamine + CoA <=> 1-Acyl-sn-glycero-3-phosphoethanolamine + Acyl-CoA (R04480, EC 2.3.1.23). Catalysed by lysophospholipid acyltransferase: DEHA2F23364g.
  2-Acyl-sn-glycero-3-phosphoethanolamine => sn-Glycero-3-phosphoethanolamine. 2-Acyl-sn-glycero-3-phosphoethanolamine + H2O <=> Fatty acid + sn-Glycero-3-phosphoethanolamine (R03417, EC 3.1.1.5). Catalysed by lysophospholipid hydrolase: DEHA2E04400g.
  CDP-diacylglycerol => Phosphatidylglycerophosphate. CDP-diacylglycerol + sn-Glycerol 3-phosphate <=> CMP + Phosphatidylglycerophosphate (R01801, EC 2.7.8.5). Catalysed by CDP-diacylglycerol---glycerol-3-phosphate 3-phosphatidyltransferase: DEHA2G11088g.
  Phosphatidylglycerophosphate => Phosphatidylglycerol. Phosphatidylglycerophosphate + H2O <=> Phosphatidylglycerol + Orthophosphate (R02029, EC 3.1.3.27). Catalysed by phosphatidylglycerophosphatase: DEHA2F15730g.
  Phosphatidylglycerol => 1,2-Diacyl-sn-glycerol + 1,2-Diacyl-sn-glycerol. Phosphatidylglycerol + H2O <=> 1,2-Diacyl-sn-glycerol + sn-Glycerol 3-phosphate (R02027, EC 3.1.4.-). Catalysed by phosphatidylglycerol phospholipase C: DEHA2C04422g.
  CDP-diacylglycerol + Phosphatidylglycerol => Cardiolipin. Phosphatidylglycerol + CDP-diacylglycerol <=> Cardiolipin + CMP (R02030, EC 2.7.8.41). Catalysed by cardiolipin synthase (CMP-forming): DEHA2A13376g.
  Cardiolipin => Monolysocardiolipin. Cardiolipin + H2O <=> Monolysocardiolipin + Fatty acid (R09038, EC 3.1.1.-). Catalysed by cardiolipin-specific phospholipase: DEHA2B13596g, DEHA2F22770g, DEHA2G05104g.
  Monolysocardiolipin => Cardiolipin. Acyl-CoA + Monolysocardiolipin <=> CoA + Cardiolipin (R09037, EC 2.3.1.-). Catalysed by monolysocardiolipin acyltransferase: DEHA2B02024g.
  CDP-diacylglycerol => 1-Phosphatidyl-D-myo-inositol. CDP-diacylglycerol + myo-Inositol <=> CMP + 1-Phosphatidyl-D-myo-inositol (R01802, EC 2.7.8.11). Catalysed by CDP-diacylglycerol--inositol 3-phosphatidyltransferase: DEHA2C08646g.
  1-Acylglycerophosphoinositol => 1-Phosphatidyl-D-myo-inositol. Acyl-CoA + 1-Acylglycerophosphoinositol <=> CoA + 1-Phosphatidyl-D-myo-inositol (R09034, EC 2.3.1.-). Catalysed by lysophospholipid acyltransferase: DEHA2F23364g.
  1-Acyl-sn-glycero-3-phosphoserine => Phosphatidylserine. Acyl-CoA + 1-Acyl-sn-glycero-3-phosphoserine <=> CoA + Phosphatidylserine (R09035, EC 2.3.1.-). Catalysed by lysophospholipid acyltransferase: DEHA2F23364g.
  1-Acyl-sn-glycero-3-phosphoglycerol => Phosphatidylglycerol. Acyl-CoA + 1-Acyl-sn-glycero-3-phosphoglycerol <=> CoA + Phosphatidylglycerol (R09036, EC 2.3.1.-). Catalysed by lysophospholipid acyltransferase: DEHA2F23364g.

[Other genes on the map]
  DEHA2E04774g: DEHA2E04774p [K13333; EC 3.1.1.5]
  DEHA2F04092g: DEHA2F04092p [K13333; EC 3.1.1.5]
  DEHA2G08470g: DEHA2G08470p [K13333; EC 3.1.1.5]

[Compounds on the reference map, across all species]
Acyl-CoA; L-Serine; Acetaldehyde; sn-Glycerol 3-phosphate; Glycerone phosphate; Choline; Phosphatidylcholine; Ethanolamine; CDP-diacylglycerol; CDP-choline; Phosphatidylglycerol; Ethanolamine phosphate; Phosphatidylethanolamine; Phosphatidate; CDP-glycerol; CDP-ethanolamine; Choline phosphate; sn-Glycerol 1-phosphate; 1,2-Diacyl-sn-glycerol; sn-Glycero-3-phosphocholine; 1-Acyl-sn-glycerol 3-phosphate; 1-Phosphatidyl-D-myo-inositol; N-Methylethanolamine phosphate; sn-Glycero-3-phosphoethanolamine; Phosphatidyl-N-methylethanolamine; Acetylcholine; Phosphatidylserine; Acylglycerone phosphate; 1-Acylglycerophosphoinositol; L-Serine-phosphoethanolamine; Phosphatidylglycerophosphate; 2-Acyl-sn-glycerol 3-phosphate; 1-Acyl-sn-glycero-3-phosphocholine; 2-Acyl-sn-glycero-3-phosphocholine; Phosphatidyl-N-dimethylethanolamine; 1-Acyl-sn-glycero-3-phosphoethanolamine; 3-(O-Geranylgeranyl)-sn-glycerol 1-phosphate; 2,3-Bis-(O-geranylgeranyl)-sn-glycerol 1-phosphate; 2-Acyl-sn-glycero-3-phosphoethanolamine; 2-Acyl-sn-glycero-3-phosphoserine; Aminoacyl-phosphatidylglycerol; Cardiolipin; Triethanolamine; Diethanolamine; Phosphodimethylethanolamine; CDP-2,3-bis-(O-geranylgeranyl)-sn-glycerol; 1-Acyl-sn-glycero-3-phosphoserine; 1-Acyl-sn-glycero-3-phosphoglycerol; Monolysocardiolipin; Diacylglycerylhomoserine; Diacylglyceryl-N,N,N-trimethylhomoserine; 2,3-Bis-(O-geranylgeranyl)-sn-glycero-1-phospho-L-serine; 2,3-Bis-(O-phytanyl)-sn-glycerol 1-phosphate; Heptaprenylglyceryl phosphate; Heptaprenylglycerol; Diacetylheptaprenylglycerol

[Modules complete in this genome]
  Phosphatidylcholine (PC) biosynthesis, PE => PC (M00091)
  Phosphatidylethanolamine (PE) biosynthesis, ethanolamine => PE (M00092)
  Phosphatidylethanolamine (PE) biosynthesis, PA => PS => PE (M00093)

[Related pathways]
  Glycolysis / Gluconeogenesis; Glycine, serine and threonine metabolism; Glycerolipid metabolism; Inositol phosphate metabolism; Glycosylphosphatidylinositol (GPI)-anchor biosynthesis; Ether lipid metabolism; Pyruvate metabolism
